A KEGG organism pathway
Organism: Salinivirga cyanobacteriivorans (Prokaryotes > Bacteria > Bacteroidota > Salinivirga)
Genes are placed on KEGG's reference pathway by orthology. The organism may not use every step.

Interactions and regulation (reference wiring, genes placed by orthology)
macA_2 binds ttgC group (ttgC, oprM, L21SP5_02207 [tolC], L21SP5_00056 [tolC]).
lpxA activates KDO2-lipid A.

Genes
amiA (L21SP5_03955): N-acetylmuramoyl-L-alanine amidase AmiA precursor [K01448; EC 3.5.1.28]
degQ (L21SP5_03799): Periplasmic pH-dependent serine endoprotease DegQ precursor [K04771; EC 3.4.21.107]
L21SP5_02090: Putative bifunctional phosphatase/peptidyl-prolyl cis-trans isomerase [K03767; EC 5.2.1.8]
macA_2 (L21SP5_02206): Macrolide-specific efflux protein MacA precursor [K03585]
ttgC (L21SP5_01754): putative efflux pump outer membrane protein TtgC precursor [K12340]
L21SP5_02207: outer membrane channel protein [K12340]
oprM (L21SP5_02467): Outer membrane protein OprM precursor [K12340]
L21SP5_00056: outer membrane channel protein [K12340]
lpxA (L21SP5_02390): Acyl-[acyl-carrier-protein]--UDP-N-acetylglucosamine O-acyltransferase [K00677; EC 2.3.1.129]

Name of this pathway: Cationic antimicrobial peptide (CAMP) resistance - Salinivirga cyanobacteriivorans
KEGG pathway blq01503
Class: Human Diseases > Drug resistance: antimicrobial
